O-Antigen nucleotide sugar biosynthesis - Chelatococcus daeguensis
KEGG pathway cdq00541
Organism: Chelatococcus daeguensis (Prokaryotes > Bacteria > Alphaproteobacteria > Chelatococcus)
Genes are placed on KEGG's reference pathway by orthology. The organism may not use every step.
Class: Metabolism > Glycan biosynthesis and metabolism

## dTDP-L-Rha biosynthesis, Glc-1P => dTDP-L-Rha (module M00793, complete in this genome)
(1) D-Glucose 1-phosphate => dTDP-glucose. dTTP + D-Glucose 1-phosphate <=> Diphosphate + dTDP-glucose (R02328, EC 2.7.7.24). Catalysed by glucose-1-phosphate thymidylyltransferase: BOQ54_15575.
(2) dTDP-glucose => dTDP-4-oxo-6-deoxy-D-glucose. dTDP-glucose <=> dTDP-4-oxo-6-deoxy-D-glucose + H2O (R06513, EC 4.2.1.46). Catalysed by dTDP-glucose 4,6-dehydratase: BOQ54_15560.
(3) dTDP-4-oxo-6-deoxy-D-glucose <=> dTDP-4-dehydro-beta-L-rhamnose (R06514, EC 5.1.3.13). Catalysed by dTDP-4-dehydrorhamnose 3,5-epimerase: BOQ54_15565.
(4) dTDP-4-dehydro-beta-L-rhamnose => dTDP-L-rhamnose. dTDP-L-rhamnose + NADP+ <=> dTDP-4-dehydro-beta-L-rhamnose + NADPH + H+ (R02777, EC 1.1.1.133). Catalysed by dTDP-4-dehydrorhamnose reductase: BOQ54_15570.

## GDP-L-Fuc biosynthesis, GDP-Man => GDP-L-Fuc (module M01016, complete in this genome)
(1) GDP-mannose => GDP-4-dehydro-6-deoxy-D-mannose. GDP-mannose <=> GDP-4-dehydro-6-deoxy-D-mannose + H2O (R00888, EC 4.2.1.47). Catalysed by GDPmannose 4,6-dehydratase: BOQ54_18750.
(2) GDP-4-dehydro-6-deoxy-D-mannose => GDP-L-fucose. GDP-L-fucose + NADP+ <=> GDP-4-dehydro-6-deoxy-D-mannose + NADPH + H+ (R05692, EC 1.1.1.271). Catalysed by GDP-L-fucose synthase: BOQ54_18755.

## UDP-GalNAcA biosynthesis, UDP-GlcNAc => UDP-GalNAcA (module M01036, partly present)
(1) UDP-N-acetyl-alpha-D-glucosamine => UDP-N-acetyl-2-amino-2-deoxy-D-glucuronate. UDP-N-acetyl-alpha-D-glucosamine + 2 NAD+ + H2O <=> UDP-N-acetyl-2-amino-2-deoxy-D-glucuronate + 2 NADH + 2 H+ (R00421, EC 1.1.1.136). Catalysed by UDP-N-acetyl-D-glucosamine/UDP-N-acetyl-D-galactosamine dehydrogenase: BOQ54_14810.
(2) UDP-N-acetyl-2-amino-2-deoxy-D-glucuronate <=> UDP-N-acetyl-D-galactosaminuronic acid. Reaction R08706. No gene is listed for this step.
(3) From the substrate of step 1: UDP-N-acetyl-alpha-D-glucosamine => UDP-N-acetyl-D-galactosamine. Reaction R00418. No gene is listed for this step.
(4) UDP-N-acetyl-D-galactosamine => UDP-N-acetyl-D-galactosaminuronic acid. UDP-N-acetyl-D-galactosamine + 2 NAD+ + H2O <=> UDP-N-acetyl-D-galactosaminuronic acid + 2 NADH + 2 H+ (R06894, EC 1.1.1.-). Catalysed by UDP-N-acetyl-D-glucosamine/UDP-N-acetyl-D-galactosamine dehydrogenase: BOQ54_14810.

## Further reactions
* UDP-glucose => UDP-glucuronate. UDP-glucose + H2O + 2 NAD+ <=> UDP-glucuronate + 2 NADH + 2 H+ (R00286, EC 1.1.1.22). Catalysed by UDPglucose 6-dehydrogenase: BOQ54_08550.
* D-Mannose 1-phosphate <=> GDP-mannose. GTP + D-Mannose 1-phosphate <=> Diphosphate + GDP-mannose (R00885, EC 2.7.7.13). Catalysed by mannose-1-phosphate guanylyltransferase / mannose-6-phosphate isomerase: BOQ54_18740.
* D-Glucose 1-phosphate <=> UDP-glucose. UTP + D-Glucose 1-phosphate <=> Diphosphate + UDP-glucose (R00289, EC 2.7.7.9). Catalysed by UTP--glucose-1-phosphate uridylyltransferase: BOQ54_14130.
* N-Acetyl-alpha-D-glucosamine 1-phosphate => UDP-N-acetyl-alpha-D-glucosamine. UTP + N-Acetyl-alpha-D-glucosamine 1-phosphate <=> Diphosphate + UDP-N-acetyl-alpha-D-glucosamine (R00416, EC 2.7.7.23). Catalysed by bifunctional UDP-N-acetylglucosamine pyrophosphorylase / glucosamine-1-phosphate N-acetyltransferase: BOQ54_09775.

## Other genes on the map
* BOQ54_18285: nucleoside-diphosphate sugar epimerase [K01784; EC 5.1.3.2]
* BOQ54_14125: UDP-glucose 4-epimerase GalE [K01784; EC 5.1.3.2]
* BOQ54_18455: UDP-glucose 4-epimerase GalE [K01784; EC 5.1.3.2]
* BOQ54_14815: capsular biosynthesis protein CpsI [K08679; EC 5.1.3.6]

## Modules complete in this genome
* dTDP-L-Rha biosynthesis, Glc-1P => dTDP-L-Rha (M00793)
* GDP-L-Fuc biosynthesis, GDP-Man => GDP-L-Fuc (M01016)
